Organism: Halobacillus alkaliphilus. Proteins placed by automatic annotation (unreviewed entries).

Sub-pathway: protein N(6)-(lipoyl)lysine from lipoate
Step 1 of 2: lipoate--protein ligase (EC 6.3.1.20). Genes: SAMN05216353_11855 (A0A1I2NE81)
  L-lysyl-[lipoyl-carrier protein] + (R)-lipoate + ATP = N(6)-[(R)-lipoyl]-L-lysyl-[lipoyl-carrier protein] + AMP + diphosphate + H(+) [RHEA:49288]

Pathway: protein lipoylation via exogenous pathway (protein modification) in Halobacillus alkaliphilus.
